Pathway: Butanoate metabolism - Cebus imitator (Panamanian white-faced capuchin)
KEGG pathway cimi00650
Organism: Cebus imitator (Panamanian white-faced capuchin) (Eukaryotes > Animals > Mammals > Primates)
The steps and any description are KEGG's general ones. This genome's genes are matched to them by orthology.
Class: Metabolism > Carbohydrate metabolism

[GABA (gamma-Aminobutyrate) shunt (module M00027, complete in this genome)]
Step 1: L-Glutamate => 4-Aminobutanoate. L-Glutamate <=> 4-Aminobutanoate + CO2 (R00261, EC 4.1.1.15). Catalysed by glutamate decarboxylase: GAD2 (108309274), GAD1 (108310958).
Step 2: 4-Aminobutanoate <=> Succinate semialdehyde. 4-Aminobutanoate + 2-Oxoglutarate <=> Succinate semialdehyde + L-Glutamate (R01648, EC 2.6.1.19). Catalysed by 4-aminobutyrate aminotransferase / (S)-3-amino-2-methylpropionate transaminase: ABAT (108308108).
Step 3: Succinate semialdehyde => Succinate. Succinate semialdehyde + NAD+ + H2O <=> Succinate + NADH + H+ (R00713, EC 1.2.1.24). Catalysed by succinate-semialdehyde dehydrogenase: ALDH5A1 (108287068).

[Ketone body biosynthesis, acetyl-CoA => acetoacetate/3-hydroxybutyrate/acetone (module M00088, partly present)]
Step 1: Acetyl-CoA <=> Acetoacetyl-CoA. 2 Acetyl-CoA <=> CoA + Acetoacetyl-CoA (R00238, EC 2.3.1.9). Catalysed by acetyl-CoA C-acetyltransferase: ACAT2 (108310914), ACAT1 (108316913).
Step 2: Acetoacetyl-CoA + Acetyl-CoA => (S)-3-Hydroxy-3-methylglutaryl-CoA. (S)-3-Hydroxy-3-methylglutaryl-CoA + CoA <=> Acetyl-CoA + H2O + Acetoacetyl-CoA (R01978, EC 2.3.3.10). Catalysed by hydroxymethylglutaryl-CoA synthase: HMGCS2 (108297126), HMGCS1 (108307724).
Step 3: (S)-3-Hydroxy-3-methylglutaryl-CoA => Acetoacetate + Acetyl-CoA. (S)-3-Hydroxy-3-methylglutaryl-CoA <=> Acetyl-CoA + Acetoacetate (R01360, EC 4.1.3.4). Catalysed by hydroxymethylglutaryl-CoA lyase: HMGCL (108308650), HMGCLL1 (108314158).
Step 4: Acetoacetate <=> (R)-3-Hydroxybutanoate. (R)-3-Hydroxybutanoate + NAD+ <=> Acetoacetate + NADH + H+ (R01361, EC 1.1.1.30). Catalysed by 3-hydroxybutyrate dehydrogenase: BDH1 (108300367).
Step 5: From the product of step 3: Acetoacetate => Acetone. Reaction R01366. No gene is listed for this step.

[Further reactions]
- Acetoacetate <=> Acetoacetyl-CoA. Succinyl-CoA + Acetoacetate <=> Succinate + Acetoacetyl-CoA (R00410, EC 2.8.3.5). Catalysed by 3-oxoacid CoA-transferase: 108288805, OXCT2 (108288849), OXCT1 (108307694).
- Acetoacetate => Acetoacetyl-CoA. ATP + Acetoacetate + CoA <=> AMP + Diphosphate + Acetoacetyl-CoA (R01357, EC 6.2.1.16). Catalysed by acetoacetyl-CoA synthetase: AACS (108315118).
- Butanoyl-CoA => Crotonoyl-CoA. Butanoyl-CoA + FAD <=> FADH2 + Crotonoyl-CoA (R01175, EC 1.3.8.1). Catalysed by butyryl-CoA dehydrogenase: ACADS (108290443).
- Butanoic acid => Butanoyl-CoA. ATP + Butanoic acid + CoA <=> AMP + Diphosphate + Butanoyl-CoA (R01176, EC 6.2.1.2). Catalysed by medium-chain acyl-CoA synthetase: ACSM4 (108295027), ACSM6 (108295718), 108308477, 108308478, ACSM3 (108308486).
- Crotonoyl-CoA <=> (S)-3-Hydroxybutanoyl-CoA. (S)-3-Hydroxybutanoyl-CoA <=> Crotonoyl-CoA + H2O (R03026, EC 4.2.1.17). Catalysed by enoyl-CoA hydratase: ECHS1 (108297204); enoyl-CoA hydratase / 3-hydroxyacyl-CoA dehydrogenase / 3,2-trans-enoyl-CoA isomerase: EHHADH (108311091); enoyl-CoA hydratase / long-chain 3-hydroxyacyl-CoA dehydrogenase: HADHA (108301294).
- (S)-3-Hydroxybutanoyl-CoA <=> Acetoacetyl-CoA. (S)-3-Hydroxybutanoyl-CoA + NAD+ <=> Acetoacetyl-CoA + NADH + H+ (R01975, EC 1.1.1.35). Catalysed by 3-hydroxyacyl-CoA dehydrogenase: HADH (108289564); enoyl-CoA hydratase / 3-hydroxyacyl-CoA dehydrogenase / 3,2-trans-enoyl-CoA isomerase: EHHADH.
- 2-Oxoglutarate => 2-Hydroxyglutarate. 2-Hydroxyglutarate + FAD <=> 2-Oxoglutarate + FADH2 (R03534, EC 1.1.99.2). Catalysed by 2-hydroxyglutarate dehydrogenase: L2HGDH (108287980).

[Modules complete in this genome]
- GABA (gamma-Aminobutyrate) shunt (M00027)
